Myo-inositol degradation into D-glucuronate in Enhydra lutris kenyoni

Class: Polyol metabolism. Proteins placed by automatic annotation (unreviewed entries).

Sub-pathway: D-glucuronate from myo-inositol
Step 1 of 1: inositol oxygenase (EC 1.13.99.1). Genes: LOC111157644 (A0A2Y9KUK5)
  myo-inositol + O2 = D-glucuronate + H2O + H(+) [RHEA:23696]
